Organism: Allorhodopirellula heiligendammensis. Proteins placed by automatic annotation (unreviewed entries).

Sub-pathway: D-glyceraldehyde 3-phosphate and acetaldehyde from 2-deoxy-alpha-D-ribose 1-phosphate
Step 2 of 2: deoxyribose-phosphate aldolase (EC 4.1.2.4). Genes: deoC1 (Poly21_17950, A0A5C6C4T0)
  2-deoxy-D-ribose 5-phosphate = D-glyceraldehyde 3-phosphate + acetaldehyde [RHEA:12821]

Pathway: 2-deoxy-D-ribose 1-phosphate degradation (carbohydrate degradation) in Allorhodopirellula heiligendammensis.
